Pathway: Arginine and proline metabolism - Eubacterium ventriosum
KEGG pathway evn00330
Organism: Eubacterium ventriosum (Prokaryotes > Bacteria > Clostridia > Eubacterium)
Projected from a reference pathway through KEGG orthologs, so not all of it need apply to this organism.
Class: Metabolism > Amino acid metabolism

## Proline biosynthesis, glutamate => proline (module M00015, complete in this genome)
Step 1: L-Glutamate => L-Glutamyl 5-phosphate. ATP + L-Glutamate <=> ADP + L-Glutamyl 5-phosphate (R00239, EC 2.7.2.11). Catalysed by glutamate 5-kinase: proB (NQ558_05870).
Step 2: L-Glutamyl 5-phosphate => L-Glutamate 5-semialdehyde. L-Glutamate 5-semialdehyde + Orthophosphate + NADP+ <=> L-Glutamyl 5-phosphate + NADPH + H+ (R03313, EC 1.2.1.41). Catalysed by glutamate-5-semialdehyde dehydrogenase: NQ558_05875.
Step 3: L-Glutamate 5-semialdehyde <=> (S)-1-Pyrroline-5-carboxylate. L-Glutamate 5-semialdehyde <=> (S)-1-Pyrroline-5-carboxylate + H2O (R03314). Non-enzymatic.
Step 4: (S)-1-Pyrroline-5-carboxylate <=> L-Proline. L-Proline + NADP+ <=> (S)-1-Pyrroline-5-carboxylate + NADPH + H+ (R01251, EC 1.5.1.2). Catalysed by pyrroline-5-carboxylate reductase: proC (NQ558_08135).

## Further reactions
  (S)-1-Pyrroline-5-carboxylate <=> L-Proline. L-Proline + NAD+ <=> (S)-1-Pyrroline-5-carboxylate + NADH + H+ (R01248, EC 1.5.1.2). Catalysed by pyrroline-5-carboxylate reductase: proC.
  L-1-Pyrroline-3-hydroxy-5-carboxylate => Hydroxyproline. Hydroxyproline + NAD+ <=> L-1-Pyrroline-3-hydroxy-5-carboxylate + NADH + H+ (R03291, EC 1.5.1.2). Catalysed by pyrroline-5-carboxylate reductase: proC.
  L-1-Pyrroline-3-hydroxy-5-carboxylate => Hydroxyproline. Hydroxyproline + NADP+ <=> L-1-Pyrroline-3-hydroxy-5-carboxylate + NADPH + H+ (R03293, EC 1.5.1.2). Catalysed by pyrroline-5-carboxylate reductase: proC.
  L-erythro-4-Hydroxyglutamate => (4R)-4-Hydroxy-2-oxoglutarate. L-erythro-4-Hydroxyglutamate + 2-Oxoglutarate <=> (4R)-4-Hydroxy-2-oxoglutarate + L-Glutamate (R05052, EC 2.6.1.1). Catalysed by aspartate aminotransferase: NQ558_07030.

## Modules complete in this genome
  Proline biosynthesis, glutamate => proline (M00015)
